CRISPR-Cas system in Candidatus Formimonas warabiya DCMF

Genome GCF_002777255.1 (Clostridia); 8 of 46 orthologous groups present.

- Cas3, CRISPR-Cas type I system-associated endonuclease/helicase Cas3 (COG1203): DCMF_RS24080 (WP_148136782.1, 747 aa)
- Cas2, CRISPR/Cas system-associated endoribonuclease Cas2 (COG1343): DCMF_RS24095 (WP_148136784.1, 87 aa)
- Cas4, CRISPR/Cas system-associated exonuclease Cas4, RecB family (COG1468): DCMF_RS24085 (WP_148138058.1, 156 aa)
- Cas1, CRISPR-Cas system-associated integrase Cas1 (COG1518): DCMF_RS24090 (WP_148136783.1, 330 aa)
- Cas6, CRISPR/Cas system endoribonuclease Cas6, RAMP superfamily (COG1583): DCMF_RS24060 (WP_236860113.1, 243 aa)
- Cas5, CRISPR/Cas system-associated protein Cas5, RAMP superfamily (COG1688): DCMF_RS24075 (WP_148136781.1, 235 aa)
- Cas7, CRISPR-Cas system type I effector complex subunit Cas7,  RAMP superfamily (COG1857): DCMF_RS24070 (WP_148136780.1, 296 aa)
- Csa3, CRISPR-associated protein Csa3, CARF domain (COG3415): DCMF_RS12820 (WP_236860266.1, 249 aa)
Not found in this genome: Csm5 (COG1332), Cmr4 (COG1336), Csm3 (COG1337), Cas10 (COG1353), Cmr1 (COG1367), Csm2 (COG1421), Csx1 (COG1517), Csm4 (COG1567), Cmr6 (COG1604), Cmr3 (COG1769), Cas3 (COG2254), Cmr5 (COG3337), Cas9 (COG3513), Cas7 (COG3649), Csm6 (COG4006), Cas4 (COG4343), Cas6a (COG5551), Cas10d (COG5930), Cas12a (COG5931), Cas3f (COG5932), Cas5f (COG5933), Cas6e (COG5934), Cas6f (COG5935), Cas7f (COG5936), Cas8a4 (COG5937), Cas8b1 (COG5938), Cas8b2 (COG5939), Cas8b3 (COG5940), Cas8c (COG5941), Cas8e (COG5942), Cas8f (COG5943), Cas8g1 (COG5944), Csb1gr7 (COG5945), Csb5gr5 (COG5946), Csc1gr5 (COG5947), Csc2gr7 (COG5948), Cse2gr11 (COG5949), Csx10gr5 (COG5950)
